Propanoyl-CoA degradation in Sphingomonas zeae

Class: Metabolic intermediate metabolism. Proteins placed by automatic annotation (unreviewed entries).

Sub-pathway: succinyl-CoA from propanoyl-CoA
Step 1 of 3: propionyl-CoA carboxylase (EC 6.4.1.3). Genes: HP438_17970 (A0A7Y6EIR7)
  propanoyl-CoA + hydrogencarbonate + ATP = (S)-methylmalonyl-CoA + ADP + phosphate + H(+) [RHEA:23720]
